Isoprenoid biosynthesis in Candidatus Thorarchaeota archaeon bin8

Genome GCA_020355105.1 (Asgardarchaeota); 7 of 18 orthologous groups present.

- GlpA, Glycerol-3-phosphate dehydrogenase (COG0578; EC 1.1.5.3): JSW05_06320 (UCH05776.1, 556 aa)
  a quinone + sn-glycerol 3-phosphate = dihydroxyacetone phosphate + a quinol
- GpsA, Glycerol-3-phosphate dehydrogenase (COG0240; EC 1.1.1.94): JSW05_02640 (UCH05074.1, 394 aa), JSW05_03325 (UCH05209.1, 360 aa)
  (1) sn-glycerol 3-phosphate + NAD(+) = dihydroxyacetone phosphate + NADH + H(+). (2) sn-glycerol 3-phosphate + NADP(+) = dihydroxyacetone phosphate + NADPH + H(+)
- GldA, Glycerol dehydrogenase (COG0371; EC 1.1.1.6): JSW05_03040 (UCH05154.1, 330 aa)
  glycerol + NAD(+) = dihydroxyacetone + NADH + H(+)
- PksG, 3-hydroxy-3-methylglutaryl CoA synthase (COG3425; EC 2.3.3.10): JSW05_12785 (UCH04422.1, 346 aa)
  acetoacetyl-CoA + acetyl-CoA + H2O = (3S)-3-hydroxy-3-methylglutaryl-CoA + CoA + H(+)
- HMG1, Hydroxymethylglutaryl-CoA reductase (COG1257; EC 1.1.1.34): JSW05_07210 (UCH03380.1, 420 aa)
  (R)-mevalonate + 2 NADP(+) + CoA = (3S)-3-hydroxy-3-methylglutaryl-CoA + 2 NADPH + 2 H(+)
- ERG12, Mevalonate kinase (COG1577; EC 2.7.1.36): JSW05_00815 (UCH04734.1, 313 aa), JSW05_04505 (UCH05433.1, 82 aa), JSW05_13360 (UCH06023.1, 76 aa), JSW05_13365 (UCH04525.1, 178 aa)
  (R)-mevalonate + ATP = (R)-5-phosphomevalonate + ADP + H(+)
- LldD, Isopentenyl-diphosphate delta-isomerase (COG1304; EC 5.3.3.2): JSW05_02930 (UCH05132.1, 374 aa)
  isopentenyl diphosphate = dimethylallyl diphosphate
Not found in this genome: DAK1 (COG2376), ERG8 (COG3890), MVD1 (COG3407), Idi (COG1443), Dxr (COG0743), IspA (COG0142), IspD (COG1211), IspE (COG1947), IspF (COG0245), IspG (COG0821), IspH (COG0761)
